Oxidative phosphorylation in Thermolongibacillus altinsuensis

Class: Energy metabolism. Proteins placed by automatic annotation (unreviewed entries).

Member: cytochrome-c oxidase (EC 7.1.1.9). Genes: EDD69_10538 (A0A4R1QFN1)
  4 Fe(II)-[cytochrome c] + O2 + 8 H(+)(in) = 4 Fe(III)-[cytochrome c] + 2 H2O + 4 H(+)(out) [RHEA:11436]
